Xylan Metabolism in Bifidobacterium actinocoloniiforme DSM 22766
Subsystem of EMBL GEMs Bifidobacterium actinocoloniiforme DSM 22766, a genome-scale metabolic model of Bifidobacterium actinocoloniiforme DSM 22766. It holds 4 reactions and 2 genes.
The model file names no subsystems; reactions are grouped by the subsystem or pathway that their identifiers have in BiGG, VMH, KEGG or MetaCyc, so a group may be only a fragment of its pathway.

1. Alpha-glucuronidase, de-branching xylan
   H2O + Xylan (4 backbone units, 1 glcur side chain) <-> D-Glucuronate + Xylotetraose  (cytosol)

2. Exo-xylosidase
   3 H2O + Xylotetraose <-> 4 D-Xylose  (cytosol)
   Genes: WP_033503879.1 or WP_051905412.1

3. Exo-xylosidase
   2 H2O + Xylotriose <-> 3 D-Xylose  (cytosol)
   Genes: WP_033503879.1 or WP_051905412.1

4. Exo-xylosidase
   H2O + Xylobiose <-> 2 D-Xylose  (cytosol)
   Genes: WP_033503879.1 or WP_051905412.1

Genes: WP_033503879.1, WP_051905412.1